Organism: Paraphotobacterium marinum. Proteins placed by automatic annotation (unreviewed entries).

Sub-pathway: AMP from IMP
Step 1 of 2: adenylosuccinate synthase (EC 6.3.4.4). Genes: purA (CF386_04120, A0A220VER0)
  IMP + L-aspartate + GTP = N(6)-(1,2-dicarboxyethyl)-AMP + GDP + phosphate + 2 H(+) [RHEA:15753]
Step 2 of 2: adenylosuccinate lyase (EC 4.3.2.2). Genes: CF386_00615 (A0A220VBA2)
  N(6)-(1,2-dicarboxyethyl)-AMP = fumarate + AMP [RHEA:16853]
  (2S)-2-[5-amino-1-(5-phospho-beta-D-ribosyl)imidazole-4-carboxamido]succinate = 5-amino-1-(5-phospho-beta-D-ribosyl)imidazole-4-carboxamide + fumarate [RHEA:23920]

Pathway: AMP biosynthesis via de novo pathway (purine metabolism) in Paraphotobacterium marinum.
